Homologous recombination - Corynebacterium anserum
KEGG pathway cans03440
Organism: Corynebacterium anserum (Prokaryotes > Bacteria > Actinomycetota > Corynebacterium)
The steps and any description are KEGG's general ones. This genome's genes are matched to them by orthology.
Class: Genetic Information Processing > Replication and repair

## Genes
* ssb (GP473_02480): single-stranded DNA-binding protein [K03111]
* ssb (GP473_09180): single-stranded DNA-binding protein [K03111]
* recF (GP473_00015): DNA replication/repair protein RecF [K03629]
* recO (GP473_02955): DNA repair protein RecO [K03584]
* recR (GP473_08845): recombination protein RecR [K06187]
* recA (GP473_05180): recombinase RecA [K03553]
* polA (GP473_03770): DNA polymerase I [K02335; EC 2.7.7.7]
* ruvA (GP473_04810): Holliday junction branch migration protein RuvA [K03550]
* ruvB (GP473_04805): Holliday junction branch migration DNA helicase RuvB [K03551; EC 5.6.2.4]
* ruvC (GP473_04815): crossover junction endodeoxyribonuclease RuvC [K01159; EC 3.1.21.10]
* GP473_05610: DEAD/DEAH box helicase [K03655; EC 5.6.2.4]
* dnaE (GP473_03550): DNA polymerase III subunit alpha [K02337; EC 2.7.7.7]
* GP473_00010: DNA polymerase III subunit beta [K02338; EC 2.7.7.7]
* GP473_08855: DNA polymerase III subunit gamma and tau [K02343; EC 2.7.7.7]
* holA (GP473_02775): DNA polymerase III subunit delta [K02340; EC 2.7.7.7]
* GP473_08570: DNA polymerase III subunit delta' [K02341; EC 2.7.7.7]
* GP473_03310: hypothetical protein [K02342; EC 2.7.7.7]
* GP473_03595: hypothetical protein [K02342; EC 2.7.7.7]
* GP473_05745: 3'-5' exonuclease [K02342; EC 2.7.7.7]
* GP473_05900: 3'-5' exonuclease [K02342; EC 2.7.7.7]
* GP473_06560: hypothetical protein [K02342; EC 2.7.7.7]
* GP473_08830: DNA polymerase III subunit epsilon [K02342; EC 2.7.7.7]
* GP473_04625: primosomal protein N' [K04066; EC 5.6.2.4]
